Organism: Salix dunnii. Proteins placed by automatic annotation (unreviewed entries).

Sub-pathway: CTP from cytidine
Step 1 of 3: uridine/cytidine kinase (EC 2.7.1.48). Genes: SADUNF_Sadunf11G0120900 (A0A835JL13)
  uridine + ATP = UMP + ADP + H(+) [RHEA:16825]
  cytidine + ATP = CMP + ADP + H(+) [RHEA:24674]
Step 1 of 3: uridine/cytidine kinase (EC 2.7.1.48). Genes: SADUNF_Sadunf17G0068800 (A0A835MEW0)
  cytidine + ATP = CMP + ADP + H(+) [RHEA:24674]
  uridine + ATP = UMP + ADP + H(+) [RHEA:16825]

Pathway: CTP biosynthesis via salvage pathway (pyrimidine metabolism) in Salix dunnii.
